EMBL GEMs Haloglycomyces albus DSM 45210: Citric Acid Cycle
Organism: Haloglycomyces albus DSM 45210
8 reactions and 10 genes.
The model file names no subsystems; reactions are grouped by the subsystem or pathway that their identifiers have in BiGG, VMH, KEGG or MetaCyc, so a group may be only a fragment of its pathway.

1. Oxoglutarate dehydrogenase (dihydrolipoamide S-succinyltransferase), EC 2.3.1.61
   CoA + S Succinyldihydrolipoamide => Succinyl-CoA + Dihydrolipoamide  (cytosol)
   Genes: WP_025274975.1

2. Succinyl-CoA synthetase (ADP-forming), EC 6.2.1.5
   ATP + CoA + Succinate <=> ADP + Phosphate + Succinyl-CoA  (cytosol)
   Genes: WP_025273464.1 and WP_025273465.1

3. Fumarase, EC 4.2.1.2
   Fumarate + H2O <=> L-Malate  (cytosol)
   Genes: WP_025272940.1

4. Malate dehydrogenase, EC 1.1.1.37
   L-Malate + NAD+ <=> H+ + NADH + Oxaloacetate  (cytosol)
   Genes: WP_025272818.1 or WP_025273587.1

5. Citrate synthase, EC 2.3.3.3
   Acetyl-CoA + H2O + Oxaloacetate => Citrate + CoA + H+  (cytosol)
   Genes: WP_029767500.1

6. Aconitase, EC 4.2.1.3
   Citrate <=> Isocitrate  (cytosol)
   Genes: WP_025274291.1

7. Isocitrate dehydrogenase (NADP), EC 1.1.1.42
   Isocitrate + NADP+ <=> 2-Oxoglutarate + CO2 + NADPH  (cytosol)
   Genes: WP_025272581.1

8. 2 oxoglutarate decarboxylase, EC 4.1.1.71
   2-Oxoglutarate + H+ => CO2 + Succinic semialdehyde  (cytosol)
   Genes: WP_084472088.1

Genes: WP_025274291.1, WP_025274975.1, WP_029767500.1, WP_025272940.1, WP_025272581.1, WP_025272818.1, WP_025273587.1, WP_084472088.1, WP_025273464.1, WP_025273465.1